Organism: Phormidesmis priestleyi ULC007. Proteins placed by automatic annotation (unreviewed entries).

Sub-pathway: UMP from uracil
Step 1 of 1: uracil phosphoribosyltransferase (EC 2.4.2.9). Genes: upp (C7B65_22290, A0A2T1D6V7)
  UMP + diphosphate = 5-phospho-alpha-D-ribose 1-diphosphate + uracil [RHEA:13017]

Pathway: UMP biosynthesis via salvage pathway (pyrimidine metabolism) in Phormidesmis priestleyi ULC007.
